Il1rn
Organism: Mus musculus (translated from human by orthology)
Identifier: P25085
Protein name: Interleukin-1 receptor antagonist protein

Regulation collected from pathway and interaction resources:
Signalling regulators without a cited paper, each activates Il1rn: Hgf, Il10, Il6, Irf6, Tgfb1, Tnf [Wang]; Il1a, Il1b [KEGG]
Rela (Transcription factor p65) induces transcription of Il1rn [CytReg, ExTRI, TRRUST, DoRothEA confidence D; PMID 12423202, 16553947, 20032313, 9185517]
Spi1 (Transcription factor PU.1) induces transcription of Il1rn [ARACNe-GTEx, CytReg, ENCODE-distal, ExTRI, RegNetwork, TFactS, TRED, DoRothEA confidence D; PMID 12423202, 20032313, 9727052]
Nfkb1 (Nuclear factor NF-kappa-B p105 subunit) induces transcription of Il1rn [CytReg, ENCODE-distal, ExTRI, RegNetwork, TRED, TRRUST, DoRothEA confidence A; PMID 12423202, 20032313]
Ppara (Peroxisome proliferator-activated receptor alpha) induces transcription of Il1rn [CytReg, GEREDB; PMID 16572457, 17321000]
Atf2 (Cyclic AMP-dependent transcription factor ATF-2) induces transcription of Il1rn [CytReg; PMID 11933077]
Cebpg (CCAAT/enhancer-binding protein gamma) induces transcription of Il1rn [ExTRI, NTNU.Curated; PMID 9185517]
Fos (Protein c-Fos) induces transcription of Il1rn [CytReg, ENCODE-distal, PAZAR, DoRothEA confidence D; PMID 11933077]
Jun (Transcription factor Jun) induces transcription of Il1rn [CytReg, ENCODE-distal; PMID 11933077]
Mef2a (Myocyte-specific enhancer factor 2A) induces transcription of Il1rn [CytReg, ENCODE-distal; PMID 21454555]
Nfatc1 induces transcription of Il1rn [CytReg; PMID 16553947]
Nfe2l2 (Nuclear factor erythroid 2-related factor 2) induces transcription of Il1rn [Pavlidis2021; PMID 21454555]
Nr5a2 induces transcription of Il1rn [ExTRI, NTNU.Curated; PMID 17158876]
Nrf1 (Nuclear respiratory factor 1) induces transcription of Il1rn [CytReg; PMID 21454555]
Binding partners, no direction known: Il1rn [HINT, NetPath; PMID 15299459, 7867645, 7589429, 7878046]